# Pantothenate and CoA biosynthesis - Tritonibacter scottomollicae
KEGG pathway tsco00770
Organism: Tritonibacter scottomollicae (Prokaryotes > Bacteria > Alphaproteobacteria > Tritonibacter)
Genes are placed on KEGG's reference pathway by orthology. The organism may not use every step.
Class: Metabolism > Metabolism of cofactors and vitamins

Coenzyme A biosynthesis, pantothenate => CoA (module M00120, complete in this genome)
1. Pantothenate => D-4'-Phosphopantothenate. ATP + Pantothenate <=> ADP + D-4'-Phosphopantothenate (R03018, EC 2.7.1.33). Catalysed by type III pantothenate kinase: R1T40_02635.
2. D-4'-Phosphopantothenate => (R)-4'-Phosphopantothenoyl-L-cysteine. CTP + D-4'-Phosphopantothenate + L-Cysteine <=> CMP + Diphosphate + (R)-4'-Phosphopantothenoyl-L-cysteine (R04231, EC 6.3.2.5). Catalysed by phosphopantothenoylcysteine decarboxylase / phosphopantothenate---cysteine ligase: coaBC (R1T40_20390).
3. (R)-4'-Phosphopantothenoyl-L-cysteine => Pantetheine 4'-phosphate. (R)-4'-Phosphopantothenoyl-L-cysteine <=> Pantetheine 4'-phosphate + CO2 (R03269, EC 4.1.1.36). Catalysed by phosphopantothenoylcysteine decarboxylase / phosphopantothenate---cysteine ligase: coaBC.
4. Pantetheine 4'-phosphate <=> Dephospho-CoA. ATP + Pantetheine 4'-phosphate <=> Diphosphate + Dephospho-CoA (R03035, EC 2.7.7.3). Catalysed by pantetheine-phosphate adenylyltransferase: coaD (R1T40_06330).
5. Dephospho-CoA => CoA. ATP + Dephospho-CoA <=> ADP + CoA (R00130, EC 2.7.1.24). Catalysed by dephospho-CoA kinase: coaE (R1T40_16195).

Pyrimidine degradation, uracil => beta-alanine, thymine => 3-aminoisobutanoate (module M00046, complete in this genome)
1. Uracil <=> 5,6-Dihydrouracil. 5,6-Dihydrouracil + NAD+ <=> Uracil + NADH + H+ (R00977, EC 1.3.1.1). Catalysed by dihydropyrimidine dehydrogenase (NAD+) subunit PreT: R1T40_07145; dihydropyrimidine dehydrogenase (NAD+) subunit PreA: preA (R1T40_07140).
2. 5,6-Dihydrouracil => 3-Ureidopropionate. 5,6-Dihydrouracil + H2O <=> 3-Ureidopropionate (R02269, EC 3.5.2.2). Catalysed by dihydropyrimidinase: hydA (R1T40_07125).
3. 3-Ureidopropionate => beta-Alanine. 3-Ureidopropionate + H2O <=> beta-Alanine + CO2 + Ammonia (R00905, EC 3.5.1.6). Catalysed by beta-ureidopropionase / N-carbamoyl-L-amino-acid hydrolase: R1T40_07130.
4. New starting compound: Thymine => (R)-5,6-Dihydrothymine. (R)-5,6-Dihydrothymine + NAD+ <=> Thymine + NADH + H+ (R11026, EC 1.3.1.1). Catalysed by dihydropyrimidine dehydrogenase (NAD+) subunit PreT: R1T40_07145; dihydropyrimidine dehydrogenase (NAD+) subunit PreA: preA.
5. (R)-5,6-Dihydrothymine => (R)-3-Ureidoisobutyrate. (R)-5,6-Dihydrothymine + H2O <=> (R)-3-Ureidoisobutyrate (R03055, EC 3.5.2.2). Catalysed by dihydropyrimidinase: hydA.
6. (R)-3-Ureidoisobutyrate => (R)-3-Amino-2-methylpropanoate. (R)-3-Ureidoisobutyrate + H2O <=> (R)-3-Amino-2-methylpropanoate + CO2 + Ammonia (R04666, EC 3.5.1.6). Catalysed by beta-ureidopropionase / N-carbamoyl-L-amino-acid hydrolase: R1T40_07130.

Pantothenate biosynthesis, valine/L-aspartate => pantothenate (module M00119, partly present)
1. L-Valine <=> 3-Methyl-2-oxobutanoic acid. L-Valine + 2-Oxoglutarate <=> 3-Methyl-2-oxobutanoic acid + L-Glutamate (R01214, EC 2.6.1.42). Catalysed by branched-chain amino acid aminotransferase: R1T40_01415, R1T40_12570, R1T40_16950.
2. 3-Methyl-2-oxobutanoic acid => 2-Dehydropantoate. 5,10-Methylenetetrahydrofolate + 3-Methyl-2-oxobutanoic acid + H2O <=> Tetrahydrofolate + 2-Dehydropantoate (R01226, EC 2.1.2.11). Catalysed by 3-methyl-2-oxobutanoate hydroxymethyltransferase: panB (R1T40_17240).
3. 2-Dehydropantoate <=> (R)-Pantoate. Reaction R02472. No gene is listed for this step.
4. New starting compound: L-Aspartate => beta-Alanine. Reaction R00489. No gene is listed for this step.
5. (R)-Pantoate + beta-Alanine => Pantothenate. ATP + (R)-Pantoate + beta-Alanine <=> AMP + Diphosphate + Pantothenate (R02473, EC 6.3.2.1). Catalysed by pantoate--beta-alanine ligase: panC (R1T40_17245).

Further reactions
* 3-Aminopropanal => beta-Alanine. 3-Aminopropanal + NAD+ + H2O <=> beta-Alanine + NADH + H+ (R00904, EC 1.2.1.3). Catalysed by aldehyde dehydrogenase (NAD+): R1T40_01710, R1T40_15150, R1T40_15260, R1T40_17205, R1T40_21625.
* Pantetheine 4'-phosphate <=> Dephospho-CoA. Dephospho-CoA + H2O <=> Pantetheine 4'-phosphate + AMP (R03036, EC 3.6.1.9). Catalysed by nucleoside triphosphate diphosphatase: mazG (R1T40_04235).
* CoA + Apo-[acyl-carrier protein] => Acyl-carrier protein + Adenosine 3',5'-bisphosphate. CoA + Apo-[acyl-carrier protein] <=> Adenosine 3',5'-bisphosphate + Acyl-carrier protein (R01625, EC 2.7.8.7). Catalysed by holo-[acyl-carrier protein] synthase: acpS (R1T40_19060).
* Pyruvate => (S)-2-Acetolactate. (S)-2-Acetolactate + CO2 <=> 2 Pyruvate (R00226, EC 2.2.1.6). Catalysed by acetolactate synthase I/II/III large subunit: R1T40_00650, R1T40_03895, R1T40_07290, R1T40_08390; acetolactate synthase I/III small subunit: ilvN (R1T40_03890).
* (S)-2-Acetolactate => (R)-2,3-Dihydroxy-3-methylbutanoate. (R)-2,3-Dihydroxy-3-methylbutanoate + NADP+ <=> (S)-2-Acetolactate + NADPH + H+ (R04439, EC 1.1.1.86). Catalysed by ketol-acid reductoisomerase: ilvC (R1T40_10975).
* (R)-2,3-Dihydroxy-3-methylbutanoate => 3-Methyl-2-oxobutanoic acid. (R)-2,3-Dihydroxy-3-methylbutanoate <=> 3-Methyl-2-oxobutanoic acid + H2O (R04441, EC 4.2.1.9). Catalysed by dihydroxy-acid dehydratase: ilvD (R1T40_13720).
* Pantetheine => Pantetheine 4'-phosphate. ATP + Pantetheine <=> ADP + Pantetheine 4'-phosphate (R02971, EC 2.7.1.33). Catalysed by type III pantothenate kinase: R1T40_02635.
* N-((R)-Pantothenoyl)-L-cysteine => (R)-4'-Phosphopantothenoyl-L-cysteine. ATP + N-((R)-Pantothenoyl)-L-cysteine <=> ADP + (R)-4'-Phosphopantothenoyl-L-cysteine (R04391, EC 2.7.1.33). Catalysed by type III pantothenate kinase: R1T40_02635.

Modules complete in this genome
* Valine/isoleucine biosynthesis, pyruvate => valine / 2-oxobutanoate => isoleucine (M00019)
* Pyrimidine degradation, uracil => beta-alanine, thymine => 3-aminoisobutanoate (M00046)
* Coenzyme A biosynthesis, pantothenate => CoA (M00120)
